GMP biosynthesis in Methanobrevibacter smithii ATCC 35061

Class: Purine metabolism. Proteins placed by automatic annotation (unreviewed entries).

Sub-pathway: GMP from XMP (L-Gln route)
Step 1 of 1: GMP synthase (glutamine-hydrolyzing) (EC 6.3.5.2). Genes: guaAB (Msm_0345, A5UK22)
  XMP + L-glutamine + ATP + H2O = GMP + L-glutamate + AMP + diphosphate + 2 H(+) [RHEA:11680]
